Organism: Aquilegia oxysepala
Source: MapMan bin assignment (PLAZA 5.0)

Genes assigned to this bin (8):
Aqoxy88s003, Aqoxy7G00169, Aqoxy5G02416, Aqoxy2G01948, Aqoxy4G02511, Aqoxy7G03278, Aqoxy5G02914, Aqoxy5G02431

MapMan bin: Chromatin organisation > post-translational histone modification > histone lysine methylation > class-II histone methyltransferase (ASH)
Identifier: 12.3.3.3
Parent bin: Chromatin organisation > post-translational histone modification > histone lysine methylation
